MapMan bin: RNA biosynthesis > RNA polymerase II-dependent transcription > RNA polymerase-II assembly and nuclear import > nuclear import factor (RIMA)
Species: Triticum aestivum
Database: MapMan bin assignment (PLAZA 5.0)
Identifier: 15.3.1.2
Parent bin: RNA biosynthesis > RNA polymerase II-dependent transcription > RNA polymerase-II assembly and nuclear import

Genes assigned to this bin (3):
- LOC123110627 (putative RNA polymerase II subunit B1 CTD phosphatase RPAP2 homolog)
- LOC123180332 (putative RNA polymerase II subunit B1 CTD phosphatase RPAP2 homolog)
- LOC123190252 (putative RNA polymerase II subunit B1 CTD phosphatase RPAP2 homolog)
